One subsystem of 1296.67 (emmamglass/ProbioticsAndWomensHealth), a genome-scale metabolic model of Mammaliicoccus sciuri: 16 reactions and 36 genes.
The model file names no subsystems; reactions are grouped by the subsystem or pathway that their identifiers have in BiGG, VMH, KEGG or MetaCyc, so a group may be only a fragment of its pathway.
Gene identifiers with a prefix, such as ful:C4N20_04100, appear to be sequence matches in KEGG and can belong to other species.

1. Mannose-1-Phosphate Guanylyltransferase, EC 2.7.7.13
   GTP + D-Mannose1-phosphate => PPi + GDP-mannose  (cytosol)
   Genes: ful:C4N20_04100

2. Protein-N(pai)-phosphohistidine:sugar N(pai)-phosphotransferase, EC 2.7.1.69
   Sorbitol + Protein N-pros-phosphohistidine <=> D-mannitol-1-phosphate + Protein histidine  (cytosol)
   Genes: sscu:CEP64_10435 or sscu:CEP64_10430 or sscu:CEP64_10440

3. D-sorbitol-6-phosphate:NAD 2-oxidoreductase, EC 1.1.1.140
   NAD + D-mannitol-1-phosphate <=> NADH + H+ + D-fructose-6-phosphate  (cytosol)
   Genes: sscu:CEP64_10455

4. D-Mannitol-1-Phosphate:Nad+ 5-Oxidoreductase, EC 1.1.1.140
   NAD + D-mannitol-1-phosphate <=> NADH + H+ + 6-O-phosphonato-beta-D-fructofuranose  (cytosol)
   Genes: sscu:CEP64_11235

5. D-allulose-6-phosphate 3-epimerase, EC 5.1.3.-
   Allulose 6-phosphate <=> 6-O-phosphonato-beta-D-fructofuranose  (cytosol)
   Genes: sscu:CEP64_11030

6. D-mannose-6-phosphate aldose-ketose-isomerase, EC 5.3.1.8
   D-mannose-6-phosphate <=> 6-O-phosphonato-beta-D-fructofuranose  (cytosol)
   Genes: sscu:CEP64_02535

7. ATP:D-fructose 6-phosphotransferase, EC 2.7.1.1, 2.7.1.4
   ATP + D-Fructose <=> ADP + H+ + 6-O-phosphonato-beta-D-fructofuranose  (cytosol)
   Genes: sscu:CEP64_01765

8. Protein-N(pai)-phosphohistidine:sugar N(pai)-phosphotransferase, EC 2.7.1.69
   D-Fructose + Protein N-pros-phosphohistidine <=> D-fructose-1-phosphate + Protein histidine  (cytosol)
   Genes: sscu:CEP64_11035 or sscu:CEP64_11040 or sscu:CEP64_11050 or sscu:CEP64_09930 or sscu:CEP64_11045 or sscu:CEP64_00145

9. Fructose-1-Phosphate Kinase, EC 2.7.1.56
   ATP + D-fructose-1-phosphate <=> D-fructose-1,6-bisphosphate + ADP + H+  (cytosol)
   Genes: sscu:CEP64_09935

10. D-Fructose 1-phosphate D-glyceraldehyde-3-phosphate-lyase, EC 4.1.2.13
   D-fructose-1-phosphate <=> D-Glyceraldehyde + Glycerone-phosphate  (cytosol)
   Genes: sscu:CEP64_02750 or sscu:CEP64_01140 or sscu:CEP64_00395

11. Protein-N(pai)-phosphohistidine:sugar N(pai)-phosphotransferase, EC 2.7.1.69
   D-Mannitol + Protein N-pros-phosphohistidine <=> 1-O-phosphonato-D-mannitol + Protein histidine  (cytosol)
   Genes: dat:HRM2_08670 or sscu:CEP64_11230 or sscu:CEP64_11220

12. Protein-N(pai)-phosphohistidine:sugar N(pai)-phosphotransferase, EC 2.7.1.69
   beta-D-Mannose + Protein N-pros-phosphohistidine <=> D-mannose-6-phosphate + Protein histidine  (cytosol)
   Genes: ssq:SSUD9_0469 or sscu:CEP64_00675 or sscu:CEP64_00670 or sscu:CEP64_00680 or lzh:D1B17_12095

13. D-Glucitol:NAD+ 2-oxidoreductase, EC 1.1.1.124, 1.1.1.138, 1.1.1.14
   NAD + Sorbitol <=> NADH + H+ + D-Fructose  (cytosol)
   Genes: sscu:CEP64_00545 or dtu:Dtur_0389 or sscu:CEP64_00555

14. beta-D-Fructan fructohydrolase, EC 3.2.1.80
   Levan + H2O <=> D-Fructose  (cytosol)
   Genes: marf:CJ739_2575 or lca:LSEI_0564

15. GDP-L-fucose synthase, EC 1.1.1.271
   GDP-4-dehydro-D-rhamnose + NADPH + H+ <=> GDP-L-fucose + NADP  (cytosol)
   Genes: mbat:BN1208_0917

16. D-Allose-6-Phosphate Aldose-Ketose-Isomerase, EC 5.3.1.-
   D-Allose 6-phosphate <=> Allulose 6-phosphate  (cytosol)
   Genes: tte:TTE0146 or pcay:FRD00_24375 or sscu:CEP64_02805

Subsystem: Fructose and mannose metabolism